Pathway: Bacterial chemotaxis - Bradyrhizobium yuanmingense CB1024
KEGG pathway byu02030
Organism: Bradyrhizobium yuanmingense CB1024 (Prokaryotes > Bacteria > Alphaproteobacteria > Hyphomicrobiales)
Derived from the reference map by orthology, which does not show that the pathway is active here.
Only part of this genome's gene assignments is listed here.
Class: Cellular Processes > Cell motility

Chemotaxis is the process by which cells sense chemical gradients in their environment and then move towards more favorable conditions. In chemotaxis, events at the receptors control autophosphorylation of the CheA histidine kinase, and the phosphohistidine is the substrate for the response regulator CheY, which catalyzes the transfer of the phosphoryl group to a conserved aspartate. The resulting CheY-P can interact with the switch mechanism in the motor. This interaction causes a change in behavior, such as in direction or speed of rotation of flagella.

## Interactions and regulation (reference wiring, genes placed by orthology)
* Key: -> activation, -| inhibition, => induced expression, =| repressed expression, --- binding, -+- dissociation, ..> indirect effect, -/- lost interaction, ... state change.
* N2605_03740 [cheB] -> N2605_10315 [mcp] (demethylation, inhibition)

## Genes
* N2605_10315: methyl-accepting chemotaxis protein [K03406]
* N2605_03740: chemotaxis response regulator protein-glutamate methylesterase [K03412; EC 3.1.1.61, 3.5.1.44]
